EMBL GEMs Mycobacterium marinum E11: Amino Acid Metabolism
Organism: Mycobacterium marinum E11
3 reactions and 5 genes.
The model file names no subsystems; reactions are grouped by the subsystem or pathway that their identifiers have in BiGG, VMH, KEGG or MetaCyc, so a group may be only a fragment of its pathway.

reaction | equation | compartment | EC | gene rule | PMID
ALAD_L: L-alanine dehydrogenase | L-Alanine + H2O + NAD+ → H+ + NADH + Ammonium + Pyruvate | cytosol | 1.4.1.1 | ald | -
PLPS: Pyridoxal-5-phosphate synthase | Glyceraldehyde 3-phosphate + L-Glutamine + Alpha-D-Ribose 5-phosphate → L-Glutamate + H+ + 3 H2O + Phosphate + Pyridoxal 5'-phosphate | cytosol | - | pdxS and pdxT | -
ORNTAC: Ornithine transacetylase | N2-Acetyl-L-ornithine + L-Glutamate ⇌ N-Acetyl-L-glutamate + Ornithine | cytosol | 2.3.1.35 | argJ or MMARE11_RS05860 | -